One subsystem of Gut microbiome atlas model msp_1880, a genome-scale metabolic model of unclassified Phascolarctobacterium (metagenomic species pangenome msp_1880): 3 reactions.
The model file names no subsystems; reactions are grouped by the subsystem or pathway that their identifiers have in BiGG, VMH, KEGG or MetaCyc, so a group may be only a fragment of its pathway.

- H2O + 3-phosphoadenylylsulfate → Phosphate + H+ + APS in the cytosol. 3'-Phospho-5'-adenylyl sulfate 3'(2')-phosphohydrolase (EC 3.1.3.7), no gene assigned.
- H2O + O2 + S → H+ + Sulfite in the cytosol. Sulfur:oxygen oxidoreductase (EC 1.13.11.18), no gene assigned.
- H2O + O2 + Sulfite → H2O2 + Sulfate + H+ in the cytosol. Sulfite:oxygen oxidoreductase (EC 1.8.3.1), no gene assigned.

Subsystem: Sulfur metabolism